MapMan bin: Solute transport > carrier-mediated transport > MFS superfamily > organic phosphate/glycerol-3-phosphate permease (G3P)
Species: Erigeron canadensis
Database: MapMan bin assignment (PLAZA 5.0)
Identifier: 24.2.2.8
Parent bin: Solute transport > carrier-mediated transport > MFS superfamily

Genes assigned to this bin (5):
- ECA238G1166
- ECA233G5134
- ECA234G1044
- ECA238G2838
- ECA232G0430
